ecModel_batch_curated (Yeast-Species-GEMs, ec_Lachancea_fermentati_GEM): Inositol phosphate metabolism (part 1 of 2)
Organism: Lachancea fermentati
198 reactions and 19 genes.

- 1-phosphatidyl-1D-myo-inositol (1-16:0, 2-16:1) + ATP => H+ + ADP + 1-phosphatidyl-1D-myo-inositol 4-phosphate (1-16:0, 2-16:1) in the vacuolar membrane. phosphatidylinositol 4-kinase (1-16:0, 2-16:1), vacuolar membrane (EC 2.7.1.67), encoded by A0A1G4MAF9_LACFM.
- ATP + 1-phosphatidyl-1D-myo-inositol (1-16:1, 2-16:1) => H+ + ADP + 1-phosphatidyl-1D-myo-inositol 4-phosphate (1-16:1, 2-16:1) in the vacuolar membrane. phosphatidylinositol 4-kinase (1-16:1, 2-16:1), vacuolar membrane (EC 2.7.1.67), encoded by A0A1G4MAF9_LACFM.
- ATP + 1-phosphatidyl-1D-myo-inositol (1-18:0, 2-16:1) => H+ + ADP + 1-phosphatidyl-1D-myo-inositol 4-phosphate (1-18:0, 2-16:1) in the vacuolar membrane. phosphatidylinositol 4-kinase (1-18:0, 2-16:1), vacuolar membrane (EC 2.7.1.67), encoded by A0A1G4MAF9_LACFM.
- ATP + 1-phosphatidyl-1D-myo-inositol (1-18:1, 2-16:1) => H+ + ADP + 1-phosphatidyl-1D-myo-inositol 4-phosphate (1-18:1, 2-16:1) in the vacuolar membrane. phosphatidylinositol 4-kinase (1-18:1, 2-16:1), vacuolar membrane (EC 2.7.1.67), encoded by A0A1G4MAF9_LACFM.
- ATP + 1-phosphatidyl-1D-myo-inositol (1-16:0, 2-18:1) => H+ + ADP + 1-phosphatidyl-1D-myo-inositol 4-phosphate (1-16:0, 2-18:1) in the vacuolar membrane. phosphatidylinositol 4-kinase (1-16:0, 2-18:1), vacuolar membrane (EC 2.7.1.67), encoded by A0A1G4MAF9_LACFM.
- ATP + 1-phosphatidyl-1D-myo-inositol (1-16:1, 2-18:1) => H+ + ADP + 1-phosphatidyl-1D-myo-inositol 4-phosphate (1-16:1, 2-18:1) in the vacuolar membrane. phosphatidylinositol 4-kinase (1-16:1, 2-18:1), vacuolar membrane (EC 2.7.1.67), encoded by A0A1G4MAF9_LACFM.
- ATP + 1-phosphatidyl-1D-myo-inositol (1-18:0, 2-18:1) => H+ + ADP + 1-phosphatidyl-1D-myo-inositol 4-phosphate (1-18:0, 2-18:1) in the vacuolar membrane. phosphatidylinositol 4-kinase (1-18:0, 2-18:1), vacuolar membrane (EC 2.7.1.67), encoded by A0A1G4MAF9_LACFM.
- ATP + 1-phosphatidyl-1D-myo-inositol (1-18:1, 2-18:1) => H+ + ADP + 1-phosphatidyl-1D-myo-inositol 4-phosphate (1-18:1, 2-18:1) in the vacuolar membrane. phosphatidylinositol 4-kinase (1-18:1, 2-18:1), vacuolar membrane (EC 2.7.1.67), encoded by A0A1G4MAF9_LACFM.
- ATP + 1-phosphatidyl-1D-myo-inositol (1-16:0, 2-16:1) => ADP + H+ + 1-phosphatidyl-1D-myo-inositol 4-phosphate (1-16:0, 2-16:1) in the nucleus. phosphatidylinositol 4-kinase (1-16:0, 2-16:1), nucleus (EC 2.7.1.67), encoded by A0A1G4MGZ4_LACFM.
- ATP + 1-phosphatidyl-1D-myo-inositol 4-phosphate (1-16:0, 2-16:1) => ADP + H+ + 1-phosphatidyl-1D-myo-inositol 4,5-bisphosphate (1-16:0, 2-16:1) in the nucleus. PI 4-P 5-kinase (1-16:0, 2-16:1), nucleus (EC 2.7.1.68), encoded by A0A1G4MJP6_LACFM.
- H2O [nucleus] + 1-phosphatidyl-1D-myo-inositol 4,5-bisphosphate (1-16:0, 2-16:1) [nucleus] + 3.2023e-07 prot_A0A1G4MC81 [cytoplasm] => 1D-myo-inositol 1,4,5-trisphosphate [nucleus] + H+ [nucleus] + diglyceride (1-16:0, 2-16:1) [nucleus]. PI 4,5-P2 phospholipase C (1-16:0, 2-16:1), nucleus (No1), encoded by A0A1G4MC81_LACFM.
- ATP + 1-phosphatidyl-1D-myo-inositol (1-16:1, 2-16:1) => ADP + H+ + 1-phosphatidyl-1D-myo-inositol 4-phosphate (1-16:1, 2-16:1) in the nucleus. phosphatidylinositol 4-kinase (1-16:1, 2-16:1), nucleus (EC 2.7.1.67), encoded by A0A1G4MGZ4_LACFM.
- ATP + 1-phosphatidyl-1D-myo-inositol 4-phosphate (1-16:1, 2-16:1) => ADP + H+ + 1-phosphatidyl-1D-myo-inositol 4,5-bisphosphate (1-16:1, 2-16:1) in the nucleus. PI 4-P 5-kinase (1-16:1, 2-16:1), nucleus (EC 2.7.1.68), encoded by A0A1G4MJP6_LACFM.
- H2O [nucleus] + 1-phosphatidyl-1D-myo-inositol 4,5-bisphosphate (1-16:1, 2-16:1) [nucleus] + 3.2023e-07 prot_A0A1G4MC81 [cytoplasm] => 1D-myo-inositol 1,4,5-trisphosphate [nucleus] + H+ [nucleus] + diglyceride (1-16:1, 2-16:1) [nucleus]. PI 4,5-P2 phospholipase C (1-16:1, 2-16:1), nucleus (No1), encoded by A0A1G4MC81_LACFM.
- ATP + 1-phosphatidyl-1D-myo-inositol (1-18:0, 2-16:1) => ADP + H+ + 1-phosphatidyl-1D-myo-inositol 4-phosphate (1-18:0, 2-16:1) in the nucleus. phosphatidylinositol 4-kinase (1-18:0, 2-16:1), nucleus (EC 2.7.1.67), encoded by A0A1G4MGZ4_LACFM.
- ATP + 1-phosphatidyl-1D-myo-inositol 4-phosphate (1-18:0, 2-16:1) => ADP + H+ + 1-phosphatidyl-1D-myo-inositol 4,5-bisphosphate (1-18:0, 2-16:1) in the nucleus. PI 4-P 5-kinase (1-18:0, 2-16:1), nucleus (EC 2.7.1.68), encoded by A0A1G4MJP6_LACFM.
- H2O [nucleus] + 1-phosphatidyl-1D-myo-inositol 4,5-bisphosphate (1-18:0, 2-16:1) [nucleus] + 3.2023e-07 prot_A0A1G4MC81 [cytoplasm] => 1D-myo-inositol 1,4,5-trisphosphate [nucleus] + H+ [nucleus] + diglyceride (1-18:0, 2-16:1) [nucleus]. PI 4,5-P2 phospholipase C (1-18:0, 2-16:1), nucleus (No1), encoded by A0A1G4MC81_LACFM.
- ATP + 1-phosphatidyl-1D-myo-inositol (1-18:1, 2-16:1) => ADP + H+ + 1-phosphatidyl-1D-myo-inositol 4-phosphate (1-18:1, 2-16:1) in the nucleus. phosphatidylinositol 4-kinase (1-18:1, 2-16:1), nucleus (EC 2.7.1.67), encoded by A0A1G4MGZ4_LACFM.
- ATP + 1-phosphatidyl-1D-myo-inositol 4-phosphate (1-18:1, 2-16:1) => ADP + H+ + 1-phosphatidyl-1D-myo-inositol 4,5-bisphosphate (1-18:1, 2-16:1) in the nucleus. PI 4-P 5-kinase (1-18:1, 2-16:1), nucleus (EC 2.7.1.68), encoded by A0A1G4MJP6_LACFM.
- H2O [nucleus] + 1-phosphatidyl-1D-myo-inositol 4,5-bisphosphate (1-18:1, 2-16:1) [nucleus] + 3.2023e-07 prot_A0A1G4MC81 [cytoplasm] => 1D-myo-inositol 1,4,5-trisphosphate [nucleus] + H+ [nucleus] + diglyceride (1-18:1, 2-16:1) [nucleus]. PI 4,5-P2 phospholipase C (1-18:1, 2-16:1), nucleus (No1), encoded by A0A1G4MC81_LACFM.
- ATP + 1-phosphatidyl-1D-myo-inositol (1-16:0, 2-18:1) => ADP + H+ + 1-phosphatidyl-1D-myo-inositol 4-phosphate (1-16:0, 2-18:1) in the nucleus. phosphatidylinositol 4-kinase (1-16:0, 2-18:1), nucleus (EC 2.7.1.67), encoded by A0A1G4MGZ4_LACFM.
- ATP + 1-phosphatidyl-1D-myo-inositol 4-phosphate (1-16:0, 2-18:1) => ADP + H+ + 1-phosphatidyl-1D-myo-inositol 4,5-bisphosphate (1-16:0, 2-18:1) in the nucleus. PI 4-P 5-kinase (1-16:0, 2-18:1), nucleus (EC 2.7.1.68), encoded by A0A1G4MJP6_LACFM.
- H2O [nucleus] + 1-phosphatidyl-1D-myo-inositol 4,5-bisphosphate (1-16:0, 2-18:1) [nucleus] + 3.2023e-07 prot_A0A1G4MC81 [cytoplasm] => 1D-myo-inositol 1,4,5-trisphosphate [nucleus] + H+ [nucleus] + diglyceride (1-16:0, 2-18:1) [nucleus]. PI 4,5-P2 phospholipase C (1-16:0, 2-18:1), nucleus (No1), encoded by A0A1G4MC81_LACFM.
- ATP + 1-phosphatidyl-1D-myo-inositol (1-16:1, 2-18:1) => ADP + H+ + 1-phosphatidyl-1D-myo-inositol 4-phosphate (1-16:1, 2-18:1) in the nucleus. phosphatidylinositol 4-kinase (1-16:1, 2-18:1), nucleus (EC 2.7.1.67), encoded by A0A1G4MGZ4_LACFM.
- ATP + 1-phosphatidyl-1D-myo-inositol 4-phosphate (1-16:1, 2-18:1) => ADP + H+ + 1-phosphatidyl-1D-myo-inositol 4,5-bisphosphate (1-16:1, 2-18:1) in the nucleus. PI 4-P 5-kinase (1-16:1, 2-18:1), nucleus (EC 2.7.1.68), encoded by A0A1G4MJP6_LACFM.
- H2O [nucleus] + 1-phosphatidyl-1D-myo-inositol 4,5-bisphosphate (1-16:1, 2-18:1) [nucleus] + 3.2023e-07 prot_A0A1G4MC81 [cytoplasm] => 1D-myo-inositol 1,4,5-trisphosphate [nucleus] + H+ [nucleus] + diglyceride (1-16:1, 2-18:1) [nucleus]. PI 4,5-P2 phospholipase C (1-16:1, 2-18:1), nucleus (No1), encoded by A0A1G4MC81_LACFM.
- ATP + 1-phosphatidyl-1D-myo-inositol (1-18:0, 2-18:1) => ADP + H+ + 1-phosphatidyl-1D-myo-inositol 4-phosphate (1-18:0, 2-18:1) in the nucleus. phosphatidylinositol 4-kinase (1-18:0, 2-18:1), nucleus (EC 2.7.1.67), encoded by A0A1G4MGZ4_LACFM.
- ATP + 1-phosphatidyl-1D-myo-inositol 4-phosphate (1-18:0, 2-18:1) => ADP + H+ + 1-phosphatidyl-1D-myo-inositol 4,5-bisphosphate (1-18:0, 2-18:1) in the nucleus. PI 4-P 5-kinase (1-18:0, 2-18:1), nucleus (EC 2.7.1.68), encoded by A0A1G4MJP6_LACFM.
- H2O [nucleus] + 1-phosphatidyl-1D-myo-inositol 4,5-bisphosphate (1-18:0, 2-18:1) [nucleus] + 3.2023e-07 prot_A0A1G4MC81 [cytoplasm] => 1D-myo-inositol 1,4,5-trisphosphate [nucleus] + H+ [nucleus] + diglyceride (1-18:0, 2-18:1) [nucleus]. PI 4,5-P2 phospholipase C (1-18:0, 2-18:1), nucleus (No1), encoded by A0A1G4MC81_LACFM.
- ATP + 1-phosphatidyl-1D-myo-inositol (1-18:1, 2-18:1) => ADP + H+ + 1-phosphatidyl-1D-myo-inositol 4-phosphate (1-18:1, 2-18:1) in the nucleus. phosphatidylinositol 4-kinase (1-18:1, 2-18:1), nucleus (EC 2.7.1.67), encoded by A0A1G4MGZ4_LACFM.
- ATP + 1-phosphatidyl-1D-myo-inositol 4-phosphate (1-18:1, 2-18:1) => ADP + H+ + 1-phosphatidyl-1D-myo-inositol 4,5-bisphosphate (1-18:1, 2-18:1) in the nucleus. PI 4-P 5-kinase (1-18:1, 2-18:1), nucleus (EC 2.7.1.68), encoded by A0A1G4MJP6_LACFM.
- H2O [nucleus] + 1-phosphatidyl-1D-myo-inositol 4,5-bisphosphate (1-18:1, 2-18:1) [nucleus] + 3.2023e-07 prot_A0A1G4MC81 [cytoplasm] => 1D-myo-inositol 1,4,5-trisphosphate [nucleus] + H+ [nucleus] + diglyceride (1-18:1, 2-18:1) [nucleus]. PI 4,5-P2 phospholipase C (1-18:1, 2-18:1), nucleus (No1), encoded by A0A1G4MC81_LACFM.
- H2O + 1-phosphatidyl-1D-myo-inositol 3-phosphate (1-16:0, 2-16:1) => phosphate + 1-phosphatidyl-1D-myo-inositol (1-16:0, 2-16:1) in the endoplasmic reticulum membrane. PI 3-P phosphatase (1-16:0, 2-16:1), ER membrane (EC 3.1.3.-), encoded by A0A1G4M785_LACFM.
- H2O + 1-phosphatidyl-1D-myo-inositol 3-phosphate (1-16:1, 2-16:1) => phosphate + 1-phosphatidyl-1D-myo-inositol (1-16:1, 2-16:1) in the endoplasmic reticulum membrane. PI 3-P phosphatase (1-16:1, 2-16:1), ER membrane (EC 3.1.3.-), encoded by A0A1G4M785_LACFM.
- H2O + 1-phosphatidyl-1D-myo-inositol 3-phosphate (1-18:0, 2-16:1) => phosphate + 1-phosphatidyl-1D-myo-inositol (1-18:0, 2-16:1) in the endoplasmic reticulum membrane. PI 3-P phosphatase (1-18:0, 2-16:1), ER membrane (EC 3.1.3.-), encoded by A0A1G4M785_LACFM.
- H2O + 1-phosphatidyl-1D-myo-inositol 3-phosphate (1-18:1, 2-16:1) => phosphate + 1-phosphatidyl-1D-myo-inositol (1-18:1, 2-16:1) in the endoplasmic reticulum membrane. PI 3-P phosphatase (1-18:1, 2-16:1), ER membrane (EC 3.1.3.-), encoded by A0A1G4M785_LACFM.
- H2O + 1-phosphatidyl-1D-myo-inositol 3-phosphate (1-16:0, 2-18:1) => phosphate + 1-phosphatidyl-1D-myo-inositol (1-16:0, 2-18:1) in the endoplasmic reticulum membrane. PI 3-P phosphatase (1-16:0, 2-18:1), ER membrane (EC 3.1.3.-), encoded by A0A1G4M785_LACFM.
- H2O + 1-phosphatidyl-1D-myo-inositol 3-phosphate (1-16:1, 2-18:1) => phosphate + 1-phosphatidyl-1D-myo-inositol (1-16:1, 2-18:1) in the endoplasmic reticulum membrane. PI 3-P phosphatase (1-16:1, 2-18:1), ER membrane (EC 3.1.3.-), encoded by A0A1G4M785_LACFM.
- H2O + 1-phosphatidyl-1D-myo-inositol 3-phosphate (1-18:0, 2-18:1) => phosphate + 1-phosphatidyl-1D-myo-inositol (1-18:0, 2-18:1) in the endoplasmic reticulum membrane. PI 3-P phosphatase (1-18:0, 2-18:1), ER membrane (EC 3.1.3.-), encoded by A0A1G4M785_LACFM.
- H2O + 1-phosphatidyl-1D-myo-inositol 3-phosphate (1-18:1, 2-18:1) => phosphate + 1-phosphatidyl-1D-myo-inositol (1-18:1, 2-18:1) in the endoplasmic reticulum membrane. PI 3-P phosphatase (1-18:1, 2-18:1), ER membrane (EC 3.1.3.-), encoded by A0A1G4M785_LACFM.
- H2O + 1-phosphatidyl-1D-myo-inositol 3-phosphate (1-16:0, 2-16:1) => phosphate + 1-phosphatidyl-1D-myo-inositol (1-16:0, 2-16:1) in the Golgi membrane. PI 3-P phosphatase (1-16:0, 2-16:1), Golgi membrane (EC 3.1.3.-), encoded by A0A1G4M785_LACFM.
- 1-phosphatidyl-1D-myo-inositol (1-16:0, 2-16:1) + ATP => H+ + ADP + 1-phosphatidyl-1D-myo-inositol 4-phosphate (1-16:0, 2-16:1) in the Golgi membrane. phosphatidylinositol 4-kinase (1-16:0, 2-16:1), Golgi membrane (EC 2.7.1.67), encoded by A0A1G4MEX6_LACFM and A0A1G4MGZ4_LACFM.
- H2O + 1-phosphatidyl-1D-myo-inositol 4-phosphate (1-16:0, 2-16:1) => phosphate + 1-phosphatidyl-1D-myo-inositol (1-16:0, 2-16:1) in the Golgi membrane. PI 4-P phosphatase (1-16:0, 2-16:1), Golgi membrane (EC 3.1.3.-), encoded by A0A1G4M785_LACFM.
- H2O + 1-phosphatidyl-1D-myo-inositol 3-phosphate (1-16:1, 2-16:1) => phosphate + 1-phosphatidyl-1D-myo-inositol (1-16:1, 2-16:1) in the Golgi membrane. PI 3-P phosphatase (1-16:1, 2-16:1), Golgi membrane (EC 3.1.3.-), encoded by A0A1G4M785_LACFM.
- ATP + 1-phosphatidyl-1D-myo-inositol (1-16:1, 2-16:1) => H+ + ADP + 1-phosphatidyl-1D-myo-inositol 4-phosphate (1-16:1, 2-16:1) in the Golgi membrane. phosphatidylinositol 4-kinase (1-16:1, 2-16:1), Golgi membrane (EC 2.7.1.67), encoded by A0A1G4MEX6_LACFM and A0A1G4MGZ4_LACFM.
- H2O + 1-phosphatidyl-1D-myo-inositol 4-phosphate (1-16:1, 2-16:1) => phosphate + 1-phosphatidyl-1D-myo-inositol (1-16:1, 2-16:1) in the Golgi membrane. PI 4-P phosphatase (1-16:1, 2-16:1), Golgi membrane (EC 3.1.3.-), encoded by A0A1G4M785_LACFM.
- H2O + 1-phosphatidyl-1D-myo-inositol 3-phosphate (1-18:0, 2-16:1) => phosphate + 1-phosphatidyl-1D-myo-inositol (1-18:0, 2-16:1) in the Golgi membrane. PI 3-P phosphatase (1-18:0, 2-16:1), Golgi membrane (EC 3.1.3.-), encoded by A0A1G4M785_LACFM.
- ATP + 1-phosphatidyl-1D-myo-inositol (1-18:0, 2-16:1) => H+ + ADP + 1-phosphatidyl-1D-myo-inositol 4-phosphate (1-18:0, 2-16:1) in the Golgi membrane. phosphatidylinositol 4-kinase (1-18:0, 2-16:1), Golgi membrane (EC 2.7.1.67), encoded by A0A1G4MEX6_LACFM and A0A1G4MGZ4_LACFM.
- H2O + 1-phosphatidyl-1D-myo-inositol 4-phosphate (1-18:0, 2-16:1) => phosphate + 1-phosphatidyl-1D-myo-inositol (1-18:0, 2-16:1) in the Golgi membrane. PI 4-P phosphatase (1-18:0, 2-16:1), Golgi membrane (EC 3.1.3.-), encoded by A0A1G4M785_LACFM.
- H2O + 1-phosphatidyl-1D-myo-inositol 3-phosphate (1-18:1, 2-16:1) => phosphate + 1-phosphatidyl-1D-myo-inositol (1-18:1, 2-16:1) in the Golgi membrane. PI 3-P phosphatase (1-18:1, 2-16:1), Golgi membrane (EC 3.1.3.-), encoded by A0A1G4M785_LACFM.
- ATP + 1-phosphatidyl-1D-myo-inositol (1-18:1, 2-16:1) => H+ + ADP + 1-phosphatidyl-1D-myo-inositol 4-phosphate (1-18:1, 2-16:1) in the Golgi membrane. phosphatidylinositol 4-kinase (1-18:1, 2-16:1), Golgi membrane (EC 2.7.1.67), encoded by A0A1G4MEX6_LACFM and A0A1G4MGZ4_LACFM.
- H2O + 1-phosphatidyl-1D-myo-inositol 4-phosphate (1-18:1, 2-16:1) => phosphate + 1-phosphatidyl-1D-myo-inositol (1-18:1, 2-16:1) in the Golgi membrane. PI 4-P phosphatase (1-18:1, 2-16:1), Golgi membrane (EC 3.1.3.-), encoded by A0A1G4M785_LACFM.
- H2O + 1-phosphatidyl-1D-myo-inositol 3-phosphate (1-16:0, 2-18:1) => phosphate + 1-phosphatidyl-1D-myo-inositol (1-16:0, 2-18:1) in the Golgi membrane. PI 3-P phosphatase (1-16:0, 2-18:1), Golgi membrane (EC 3.1.3.-), encoded by A0A1G4M785_LACFM.
- ATP + 1-phosphatidyl-1D-myo-inositol (1-16:0, 2-18:1) => H+ + ADP + 1-phosphatidyl-1D-myo-inositol 4-phosphate (1-16:0, 2-18:1) in the Golgi membrane. phosphatidylinositol 4-kinase (1-16:0, 2-18:1), Golgi membrane (EC 2.7.1.67), encoded by A0A1G4MEX6_LACFM and A0A1G4MGZ4_LACFM.
- H2O + 1-phosphatidyl-1D-myo-inositol 4-phosphate (1-16:0, 2-18:1) => phosphate + 1-phosphatidyl-1D-myo-inositol (1-16:0, 2-18:1) in the Golgi membrane. PI 4-P phosphatase (1-16:0, 2-18:1), Golgi membrane (EC 3.1.3.-), encoded by A0A1G4M785_LACFM.
- H2O + 1-phosphatidyl-1D-myo-inositol 3-phosphate (1-16:1, 2-18:1) => phosphate + 1-phosphatidyl-1D-myo-inositol (1-16:1, 2-18:1) in the Golgi membrane. PI 3-P phosphatase (1-16:1, 2-18:1), Golgi membrane (EC 3.1.3.-), encoded by A0A1G4M785_LACFM.
- ATP + 1-phosphatidyl-1D-myo-inositol (1-16:1, 2-18:1) => H+ + ADP + 1-phosphatidyl-1D-myo-inositol 4-phosphate (1-16:1, 2-18:1) in the Golgi membrane. phosphatidylinositol 4-kinase (1-16:1, 2-18:1), Golgi membrane (EC 2.7.1.67), encoded by A0A1G4MEX6_LACFM and A0A1G4MGZ4_LACFM.
- H2O + 1-phosphatidyl-1D-myo-inositol 4-phosphate (1-16:1, 2-18:1) => phosphate + 1-phosphatidyl-1D-myo-inositol (1-16:1, 2-18:1) in the Golgi membrane. PI 4-P phosphatase (1-16:1, 2-18:1), Golgi membrane (EC 3.1.3.-), encoded by A0A1G4M785_LACFM.
- H2O + 1-phosphatidyl-1D-myo-inositol 3-phosphate (1-18:0, 2-18:1) => phosphate + 1-phosphatidyl-1D-myo-inositol (1-18:0, 2-18:1) in the Golgi membrane. PI 3-P phosphatase (1-18:0, 2-18:1), Golgi membrane (EC 3.1.3.-), encoded by A0A1G4M785_LACFM.
- ATP + 1-phosphatidyl-1D-myo-inositol (1-18:0, 2-18:1) => H+ + ADP + 1-phosphatidyl-1D-myo-inositol 4-phosphate (1-18:0, 2-18:1) in the Golgi membrane. phosphatidylinositol 4-kinase (1-18:0, 2-18:1), Golgi membrane (EC 2.7.1.67), encoded by A0A1G4MEX6_LACFM and A0A1G4MGZ4_LACFM.
- H2O + 1-phosphatidyl-1D-myo-inositol 4-phosphate (1-18:0, 2-18:1) => phosphate + 1-phosphatidyl-1D-myo-inositol (1-18:0, 2-18:1) in the Golgi membrane. PI 4-P phosphatase (1-18:0, 2-18:1), Golgi membrane (EC 3.1.3.-), encoded by A0A1G4M785_LACFM.
- H2O + 1-phosphatidyl-1D-myo-inositol 3-phosphate (1-18:1, 2-18:1) => phosphate + 1-phosphatidyl-1D-myo-inositol (1-18:1, 2-18:1) in the Golgi membrane. PI 3-P phosphatase (1-18:1, 2-18:1), Golgi membrane (EC 3.1.3.-), encoded by A0A1G4M785_LACFM.
- ATP + 1-phosphatidyl-1D-myo-inositol (1-18:1, 2-18:1) => H+ + ADP + 1-phosphatidyl-1D-myo-inositol 4-phosphate (1-18:1, 2-18:1) in the Golgi membrane. phosphatidylinositol 4-kinase (1-18:1, 2-18:1), Golgi membrane (EC 2.7.1.67), encoded by A0A1G4MEX6_LACFM and A0A1G4MGZ4_LACFM.
- H2O + 1-phosphatidyl-1D-myo-inositol 4-phosphate (1-18:1, 2-18:1) => phosphate + 1-phosphatidyl-1D-myo-inositol (1-18:1, 2-18:1) in the Golgi membrane. PI 4-P phosphatase (1-18:1, 2-18:1), Golgi membrane (EC 3.1.3.-), encoded by A0A1G4M785_LACFM.
- H2O + 1-phosphatidyl-1D-myo-inositol 3,5-bisphosphate (1-16:0, 2-16:1) => 1-phosphatidyl-1D-myo-inositol 3-phosphate (1-16:0, 2-16:1) + phosphate in the cell envelope. PI 3,5-P2 phosphatase (1-16:0, 2-16:1), cell envelope (EC 3.1.3.-, 3.1.3.36), encoded by A0A1G4MHU3_LACFM or A0A1G4MFB9_LACFM.
- H2O + 1-phosphatidyl-1D-myo-inositol 3-phosphate (1-16:0, 2-16:1) => 1-phosphatidyl-1D-myo-inositol (1-16:0, 2-16:1) + phosphate in the cell envelope. PI 3-P phosphatase (1-16:0, 2-16:1), cell envelope (EC 3.1.3.-, 3.1.3.36), encoded by A0A1G4MHU3_LACFM or A0A1G4MFB9_LACFM.
- ATP + 1-phosphatidyl-1D-myo-inositol (1-16:0, 2-16:1) => H+ + ADP + 1-phosphatidyl-1D-myo-inositol 4-phosphate (1-16:0, 2-16:1) in the cell envelope. phosphatidylinositol 4-kinase (1-16:0, 2-16:1), cell envelope (EC 2.7.1.67), encoded by A0A1G4MAF9_LACFM or A0A1G4MAR7_LACFM.
- ATP + 1-phosphatidyl-1D-myo-inositol 4-phosphate (1-16:0, 2-16:1) => H+ + ADP + 1-phosphatidyl-1D-myo-inositol 4,5-bisphosphate (1-16:0, 2-16:1) in the cell envelope. PI 4-P 5-kinase (1-16:0, 2-16:1), cell envelope (EC 2.7.1.68), encoded by A0A1G4MJP6_LACFM.
- 1-phosphatidyl-1D-myo-inositol 4,5-bisphosphate (1-16:0, 2-16:1) + H2O => 1-phosphatidyl-1D-myo-inositol 4-phosphate (1-16:0, 2-16:1) + phosphate in the cell envelope. PI 4,5-P2 phosphatase (1-16:0, 2-16:1), cell envelope (EC 3.1.3.-, 3.1.3.36), encoded by A0A1G4MHU3_LACFM or A0A1G4MFB9_LACFM.
- 1-phosphatidyl-1D-myo-inositol 4-phosphate (1-16:0, 2-16:1) + H2O => 1-phosphatidyl-1D-myo-inositol (1-16:0, 2-16:1) + phosphate in the cell envelope. PI 4-P phosphatase (1-16:0, 2-16:1), cell envelope (EC 3.1.3.-, 3.1.3.36), encoded by A0A1G4MHU3_LACFM or A0A1G4MFB9_LACFM.
- H2O + 1-phosphatidyl-1D-myo-inositol 3,5-bisphosphate (1-16:1, 2-16:1) => phosphate + 1-phosphatidyl-1D-myo-inositol 3-phosphate (1-16:1, 2-16:1) in the cell envelope. PI 3,5-P2 phosphatase (1-16:1, 2-16:1), cell envelope (EC 3.1.3.-, 3.1.3.36), encoded by A0A1G4MHU3_LACFM or A0A1G4MFB9_LACFM.
- H2O + 1-phosphatidyl-1D-myo-inositol 3-phosphate (1-16:1, 2-16:1) => 1-phosphatidyl-1D-myo-inositol (1-16:1, 2-16:1) + phosphate in the cell envelope. PI 3-P phosphatase (1-16:1, 2-16:1), cell envelope (EC 3.1.3.-, 3.1.3.36), encoded by A0A1G4MHU3_LACFM or A0A1G4MFB9_LACFM.
- ATP + 1-phosphatidyl-1D-myo-inositol (1-16:1, 2-16:1) => H+ + ADP + 1-phosphatidyl-1D-myo-inositol 4-phosphate (1-16:1, 2-16:1) in the cell envelope. phosphatidylinositol 4-kinase (1-16:1, 2-16:1), cell envelope (EC 2.7.1.67), encoded by A0A1G4MAF9_LACFM or A0A1G4MAR7_LACFM.
- ATP + 1-phosphatidyl-1D-myo-inositol 4-phosphate (1-16:1, 2-16:1) => H+ + ADP + 1-phosphatidyl-1D-myo-inositol 4,5-bisphosphate (1-16:1, 2-16:1) in the cell envelope. PI 4-P 5-kinase (1-16:1, 2-16:1), cell envelope (EC 2.7.1.68), encoded by A0A1G4MJP6_LACFM.
- 1-phosphatidyl-1D-myo-inositol 4,5-bisphosphate (1-16:1, 2-16:1) + H2O => 1-phosphatidyl-1D-myo-inositol 4-phosphate (1-16:1, 2-16:1) + phosphate in the cell envelope. PI 4,5-P2 phosphatase (1-16:1, 2-16:1), cell envelope (EC 3.1.3.-, 3.1.3.36), encoded by A0A1G4MHU3_LACFM or A0A1G4MFB9_LACFM.
- 1-phosphatidyl-1D-myo-inositol 4-phosphate (1-16:1, 2-16:1) + H2O => 1-phosphatidyl-1D-myo-inositol (1-16:1, 2-16:1) + phosphate in the cell envelope. PI 4-P phosphatase (1-16:1, 2-16:1), cell envelope (EC 3.1.3.-, 3.1.3.36), encoded by A0A1G4MHU3_LACFM or A0A1G4MFB9_LACFM.
- H2O + 1-phosphatidyl-1D-myo-inositol 3,5-bisphosphate (1-18:0, 2-16:1) => phosphate + 1-phosphatidyl-1D-myo-inositol 3-phosphate (1-18:0, 2-16:1) in the cell envelope. PI 3,5-P2 phosphatase (1-18:0, 2-16:1), cell envelope (EC 3.1.3.-, 3.1.3.36), encoded by A0A1G4MHU3_LACFM or A0A1G4MFB9_LACFM.
- H2O + 1-phosphatidyl-1D-myo-inositol 3-phosphate (1-18:0, 2-16:1) => 1-phosphatidyl-1D-myo-inositol (1-18:0, 2-16:1) + phosphate in the cell envelope. PI 3-P phosphatase (1-18:0, 2-16:1), cell envelope (EC 3.1.3.-, 3.1.3.36), encoded by A0A1G4MHU3_LACFM or A0A1G4MFB9_LACFM.
- ATP + 1-phosphatidyl-1D-myo-inositol (1-18:0, 2-16:1) => H+ + ADP + 1-phosphatidyl-1D-myo-inositol 4-phosphate (1-18:0, 2-16:1) in the cell envelope. phosphatidylinositol 4-kinase (1-18:0, 2-16:1), cell envelope (EC 2.7.1.67), encoded by A0A1G4MAF9_LACFM or A0A1G4MAR7_LACFM.
- ATP + 1-phosphatidyl-1D-myo-inositol 4-phosphate (1-18:0, 2-16:1) => H+ + ADP + 1-phosphatidyl-1D-myo-inositol 4,5-bisphosphate (1-18:0, 2-16:1) in the cell envelope. PI 4-P 5-kinase (1-18:0, 2-16:1), cell envelope (EC 2.7.1.68), encoded by A0A1G4MJP6_LACFM.
- 1-phosphatidyl-1D-myo-inositol 4,5-bisphosphate (1-18:0, 2-16:1) + H2O => 1-phosphatidyl-1D-myo-inositol 4-phosphate (1-18:0, 2-16:1) + phosphate in the cell envelope. PI 4,5-P2 phosphatase (1-18:0, 2-16:1), cell envelope (EC 3.1.3.-, 3.1.3.36), encoded by A0A1G4MHU3_LACFM or A0A1G4MFB9_LACFM.
- 1-phosphatidyl-1D-myo-inositol 4-phosphate (1-18:0, 2-16:1) + H2O => 1-phosphatidyl-1D-myo-inositol (1-18:0, 2-16:1) + phosphate in the cell envelope. PI 4-P phosphatase (1-18:0, 2-16:1), cell envelope (EC 3.1.3.-, 3.1.3.36), encoded by A0A1G4MHU3_LACFM or A0A1G4MFB9_LACFM.
- H2O + 1-phosphatidyl-1D-myo-inositol 3,5-bisphosphate (1-18:1, 2-16:1) => phosphate + 1-phosphatidyl-1D-myo-inositol 3-phosphate (1-18:1, 2-16:1) in the cell envelope. PI 3,5-P2 phosphatase (1-18:1, 2-16:1), cell envelope (EC 3.1.3.-, 3.1.3.36), encoded by A0A1G4MHU3_LACFM or A0A1G4MFB9_LACFM.
- H2O + 1-phosphatidyl-1D-myo-inositol 3-phosphate (1-18:1, 2-16:1) => 1-phosphatidyl-1D-myo-inositol (1-18:1, 2-16:1) + phosphate in the cell envelope. PI 3-P phosphatase (1-18:1, 2-16:1), cell envelope (EC 3.1.3.-, 3.1.3.36), encoded by A0A1G4MHU3_LACFM or A0A1G4MFB9_LACFM.
- ATP + 1-phosphatidyl-1D-myo-inositol (1-18:1, 2-16:1) => H+ + ADP + 1-phosphatidyl-1D-myo-inositol 4-phosphate (1-18:1, 2-16:1) in the cell envelope. phosphatidylinositol 4-kinase (1-18:1, 2-16:1), cell envelope (EC 2.7.1.67), encoded by A0A1G4MAF9_LACFM or A0A1G4MAR7_LACFM.
- ATP + 1-phosphatidyl-1D-myo-inositol 4-phosphate (1-18:1, 2-16:1) => H+ + ADP + 1-phosphatidyl-1D-myo-inositol 4,5-bisphosphate (1-18:1, 2-16:1) in the cell envelope. PI 4-P 5-kinase (1-18:1, 2-16:1), cell envelope (EC 2.7.1.68), encoded by A0A1G4MJP6_LACFM.
- 1-phosphatidyl-1D-myo-inositol 4,5-bisphosphate (1-18:1, 2-16:1) + H2O => 1-phosphatidyl-1D-myo-inositol 4-phosphate (1-18:1, 2-16:1) + phosphate in the cell envelope. PI 4,5-P2 phosphatase (1-18:1, 2-16:1), cell envelope (EC 3.1.3.-, 3.1.3.36), encoded by A0A1G4MHU3_LACFM or A0A1G4MFB9_LACFM.
- 1-phosphatidyl-1D-myo-inositol 4-phosphate (1-18:1, 2-16:1) + H2O => 1-phosphatidyl-1D-myo-inositol (1-18:1, 2-16:1) + phosphate in the cell envelope. PI 4-P phosphatase (1-18:1, 2-16:1), cell envelope (EC 3.1.3.-, 3.1.3.36), encoded by A0A1G4MHU3_LACFM or A0A1G4MFB9_LACFM.
- H2O + 1-phosphatidyl-1D-myo-inositol 3,5-bisphosphate (1-16:0, 2-18:1) => phosphate + 1-phosphatidyl-1D-myo-inositol 3-phosphate (1-16:0, 2-18:1) in the cell envelope. PI 3,5-P2 phosphatase (1-16:0, 2-18:1), cell envelope (EC 3.1.3.-, 3.1.3.36), encoded by A0A1G4MHU3_LACFM or A0A1G4MFB9_LACFM.
- H2O + 1-phosphatidyl-1D-myo-inositol 3-phosphate (1-16:0, 2-18:1) => 1-phosphatidyl-1D-myo-inositol (1-16:0, 2-18:1) + phosphate in the cell envelope. PI 3-P phosphatase (1-16:0, 2-18:1), cell envelope (EC 3.1.3.-, 3.1.3.36), encoded by A0A1G4MHU3_LACFM or A0A1G4MFB9_LACFM.
- ATP + 1-phosphatidyl-1D-myo-inositol (1-16:0, 2-18:1) => H+ + ADP + 1-phosphatidyl-1D-myo-inositol 4-phosphate (1-16:0, 2-18:1) in the cell envelope. phosphatidylinositol 4-kinase (1-16:0, 2-18:1), cell envelope (EC 2.7.1.67), encoded by A0A1G4MAF9_LACFM or A0A1G4MAR7_LACFM.
- ATP + 1-phosphatidyl-1D-myo-inositol 4-phosphate (1-16:0, 2-18:1) => H+ + ADP + 1-phosphatidyl-1D-myo-inositol 4,5-bisphosphate (1-16:0, 2-18:1) in the cell envelope. PI 4-P 5-kinase (1-16:0, 2-18:1), cell envelope (EC 2.7.1.68), encoded by A0A1G4MJP6_LACFM.
- 1-phosphatidyl-1D-myo-inositol 4,5-bisphosphate (1-16:0, 2-18:1) + H2O => 1-phosphatidyl-1D-myo-inositol 4-phosphate (1-16:0, 2-18:1) + phosphate in the cell envelope. PI 4,5-P2 phosphatase (1-16:0, 2-18:1), cell envelope (EC 3.1.3.-, 3.1.3.36), encoded by A0A1G4MHU3_LACFM or A0A1G4MFB9_LACFM.
- 1-phosphatidyl-1D-myo-inositol 4-phosphate (1-16:0, 2-18:1) + H2O => 1-phosphatidyl-1D-myo-inositol (1-16:0, 2-18:1) + phosphate in the cell envelope. PI 4-P phosphatase (1-16:0, 2-18:1), cell envelope (EC 3.1.3.-, 3.1.3.36), encoded by A0A1G4MHU3_LACFM or A0A1G4MFB9_LACFM.
- H2O + 1-phosphatidyl-1D-myo-inositol 3,5-bisphosphate (1-16:1, 2-18:1) => phosphate + 1-phosphatidyl-1D-myo-inositol 3-phosphate (1-16:1, 2-18:1) in the cell envelope. PI 3,5-P2 phosphatase (1-16:1, 2-18:1), cell envelope (EC 3.1.3.-, 3.1.3.36), encoded by A0A1G4MHU3_LACFM or A0A1G4MFB9_LACFM.
- H2O + 1-phosphatidyl-1D-myo-inositol 3-phosphate (1-16:1, 2-18:1) => 1-phosphatidyl-1D-myo-inositol (1-16:1, 2-18:1) + phosphate in the cell envelope. PI 3-P phosphatase (1-16:1, 2-18:1), cell envelope (EC 3.1.3.-, 3.1.3.36), encoded by A0A1G4MHU3_LACFM or A0A1G4MFB9_LACFM.
- ATP + 1-phosphatidyl-1D-myo-inositol (1-16:1, 2-18:1) => H+ + ADP + 1-phosphatidyl-1D-myo-inositol 4-phosphate (1-16:1, 2-18:1) in the cell envelope. phosphatidylinositol 4-kinase (1-16:1, 2-18:1), cell envelope (EC 2.7.1.67), encoded by A0A1G4MAF9_LACFM or A0A1G4MAR7_LACFM.
- ATP + 1-phosphatidyl-1D-myo-inositol 4-phosphate (1-16:1, 2-18:1) => H+ + ADP + 1-phosphatidyl-1D-myo-inositol 4,5-bisphosphate (1-16:1, 2-18:1) in the cell envelope. PI 4-P 5-kinase (1-16:1, 2-18:1), cell envelope (EC 2.7.1.68), encoded by A0A1G4MJP6_LACFM.
- 1-phosphatidyl-1D-myo-inositol 4,5-bisphosphate (1-16:1, 2-18:1) + H2O => 1-phosphatidyl-1D-myo-inositol 4-phosphate (1-16:1, 2-18:1) + phosphate in the cell envelope. PI 4,5-P2 phosphatase (1-16:1, 2-18:1), cell envelope (EC 3.1.3.-, 3.1.3.36), encoded by A0A1G4MHU3_LACFM or A0A1G4MFB9_LACFM.
- 1-phosphatidyl-1D-myo-inositol 4-phosphate (1-16:1, 2-18:1) + H2O => 1-phosphatidyl-1D-myo-inositol (1-16:1, 2-18:1) + phosphate in the cell envelope. PI 4-P phosphatase (1-16:1, 2-18:1), cell envelope (EC 3.1.3.-, 3.1.3.36), encoded by A0A1G4MHU3_LACFM or A0A1G4MFB9_LACFM.
- H2O + 1-phosphatidyl-1D-myo-inositol 3,5-bisphosphate (1-18:0, 2-18:1) => phosphate + 1-phosphatidyl-1D-myo-inositol 3-phosphate (1-18:0, 2-18:1) in the cell envelope. PI 3,5-P2 phosphatase (1-18:0, 2-18:1), cell envelope (EC 3.1.3.-, 3.1.3.36), encoded by A0A1G4MHU3_LACFM or A0A1G4MFB9_LACFM.
- H2O + 1-phosphatidyl-1D-myo-inositol 3-phosphate (1-18:0, 2-18:1) => 1-phosphatidyl-1D-myo-inositol (1-18:0, 2-18:1) + phosphate in the cell envelope. PI 3-P phosphatase (1-18:0, 2-18:1), cell envelope (EC 3.1.3.-, 3.1.3.36), encoded by A0A1G4MHU3_LACFM or A0A1G4MFB9_LACFM.
- ATP + 1-phosphatidyl-1D-myo-inositol (1-18:0, 2-18:1) => H+ + ADP + 1-phosphatidyl-1D-myo-inositol 4-phosphate (1-18:0, 2-18:1) in the cell envelope. phosphatidylinositol 4-kinase (1-18:0, 2-18:1), cell envelope (EC 2.7.1.67), encoded by A0A1G4MAF9_LACFM or A0A1G4MAR7_LACFM.
- ATP + 1-phosphatidyl-1D-myo-inositol 4-phosphate (1-18:0, 2-18:1) => H+ + ADP + 1-phosphatidyl-1D-myo-inositol 4,5-bisphosphate (1-18:0, 2-18:1) in the cell envelope. PI 4-P 5-kinase (1-18:0, 2-18:1), cell envelope (EC 2.7.1.68), encoded by A0A1G4MJP6_LACFM.